(R,R)-butane-2,3-diol biosynthesis in Imhoffiella purpurea

Class: Polyol metabolism. Proteins placed by automatic annotation (unreviewed entries).

Sub-pathway: (R,R)-butane-2,3-diol from pyruvate
Step 2 of 3: acetolactate decarboxylase (EC 4.1.1.5). Genes: D779_2772 (W9VE25)
  (2S)-2-acetolactate + H(+) = (R)-acetoin + CO2 [RHEA:21580]
